One subsystem of EMBL GEMs Shimwellia blattae DSM 4481 NBRC 105725, a genome-scale metabolic model of Shimwellia blattae DSM 4481 NBRC 105725: 220 reactions and 22 genes (part 2 of 2).
The model file names no subsystems; reactions are grouped by the subsystem or pathway that their identifiers have in BiGG, VMH, KEGG or MetaCyc, so a group may be only a fragment of its pathway.

115. Lysophospholipase L2 (2-acylglycerophosphotidate, n-C16:1)
   2-hexadec-9-enoyl-sn-glycerol 3-phosphate + H2O → Glycerol 3-phosphate + 2 H+ + Hexadecenoate (n-C16:1)  (cytosol)
   Genes: WP_002444223.1

116. Lysophospholipase L2 (2-acylglycerophosphotidate, n-C18:0), EC 3.1.1.5
   2-octadecanoyl-sn-glycerol 3-phosphate + H2O → Glycerol 3-phosphate + 2 H+ + Octadecanoate (n-C18:0)  (cytosol)
   Genes: WP_002444223.1

117. Lysophospholipase L2 (2-acylglycerophosphotidate, n-C18:1)
   2-octadec-11-enoyl-sn-glycerol 3-phosphate + H2O → Glycerol 3-phosphate + 2 H+ + Octadecenoate (n-C18:1)  (cytosol)
   Genes: WP_002444223.1

118. Lysophospholipase L2 (2-acylglycerophosphoethanolamine, n-C12:0)
   2-Acyl-sn-glycero-3-phosphoethanolamine (n-C12:0) + H2O → Dodecanoate (n-C12:0) + Sn-Glycero-3-phosphoethanolamine + H+  (cytosol)
   Genes: WP_002444223.1

119. Glycerophosphodiester phosphodiesterase (Glycerophosphoethanolamine), EC 3.1.4.46
   Sn-Glycero-3-phosphoethanolamine + H2O → Ethanolamine + Glycerol 3-phosphate + H+  (cytosol)
   Genes: WP_002440567.1

120. Lysophospholipase L2 (2-acylglycerophosphoethanolamine, n-C14:0)
   2-Acyl-sn-glycero-3-phosphoethanolamine (n-C14:0) + H2O → Sn-Glycero-3-phosphoethanolamine + H+ + Tetradecanoate (n-C14:0)  (cytosol)
   Genes: WP_002444223.1

121. Lysophospholipase L2 (2-acylglycerophosphoethanolamine, n-C14:1)
   2-Acyl-sn-glycero-3-phosphoethanolamine (n-C14:1) + H2O → Sn-Glycero-3-phosphoethanolamine + H+ + Tetradecenoate (n-C14:1)  (cytosol)
   Genes: WP_002444223.1

122. Lysophospholipase L2 (2-acylglycerophosphoethanolamine, n-C16:0), EC 3.1.1.5
   2-Acyl-sn-glycero-3-phosphoethanolamine (n-C16:0) + H2O → Sn-Glycero-3-phosphoethanolamine + H+ + Hexadecanoate (n-C16:0)  (cytosol)
   Genes: WP_002444223.1

123. Lysophospholipase L2 (2-acylglycerophosphoethanolamine, n-C16:1)
   2-Acyl-sn-glycero-3-phosphoethanolamine (n-C16:1) + H2O → Sn-Glycero-3-phosphoethanolamine + H+ + Hexadecenoate (n-C16:1)  (cytosol)
   Genes: WP_002444223.1

124. Lysophospholipase L2 (2-acylglycerophosphoethanolamine, n-C18:0), EC 3.1.1.5
   2-Acyl-sn-glycero-3-phosphoethanolamine (n-C18:0) + H2O → Sn-Glycero-3-phosphoethanolamine + H+ + Octadecanoate (n-C18:0)  (cytosol)
   Genes: WP_002444223.1

125. Lysophospholipase L2 (2-acylglycerophosphoethanolamine, n-C18:1)
   2-Acyl-sn-glycero-3-phosphoethanolamine (n-C18:1) + H2O → Sn-Glycero-3-phosphoethanolamine + H+ + Octadecenoate (n-C18:1)  (cytosol)
   Genes: WP_002444223.1

126. Lysophospholipase L2 (2-acylglycerophosphoglycerol, n-C12:0)
   2-Acyl-sn-glycero-3-phosphoglycerol (n-C12:0) + H2O → Dodecanoate (n-C12:0) + Glycerophosphoglycerol + H+  (cytosol)
   Genes: WP_002444223.1

127. Glycerophosphodiester phosphodiesterase (Glycerophosphoglycerol), EC 3.1.4.46
   Glycerophosphoglycerol + H2O → Glycerol + Glycerol 3-phosphate + H+  (cytosol)
   Genes: WP_002440567.1

128. Lysophospholipase L2 (2-acylglycerophosphoglycerol, n-C14:0)
   2-Acyl-sn-glycero-3-phosphoglycerol (n-C14:0) + H2O → Glycerophosphoglycerol + H+ + Tetradecanoate (n-C14:0)  (cytosol)
   Genes: WP_002444223.1

129. Lysophospholipase L2 (2-acylglycerophosphoglycerol, n-C14:1)
   2-Acyl-sn-glycero-3-phosphoglycerol (n-C14:1) + H2O → Glycerophosphoglycerol + H+ + Tetradecenoate (n-C14:1)  (cytosol)
   Genes: WP_002444223.1

130. Lysophospholipase L2 (2-acylglycerophosphoglycerol, n-C16:0)
   2-Acyl-sn-glycero-3-phosphoglycerol (n-C16:0) + H2O → Glycerophosphoglycerol + H+ + Hexadecanoate (n-C16:0)  (cytosol)
   Genes: WP_002444223.1

131. Lysophospholipase L2 (2-acylglycerophosphoglycerol, n-C16:1)
   2-Acyl-sn-glycero-3-phosphoglycerol (n-C16:1) + H2O → Glycerophosphoglycerol + H+ + Hexadecenoate (n-C16:1)  (cytosol)
   Genes: WP_002444223.1

132. Lysophospholipase L2 (2-acylglycerophosphoglycerol, n-C18:0)
   2-Acyl-sn-glycero-3-phosphoglycerol (n-C18:0) + H2O → Glycerophosphoglycerol + H+ + Octadecanoate (n-C18:0)  (cytosol)
   Genes: WP_002444223.1

133. Lysophospholipase L2 (2-acylglycerophosphoglycerol, n-C18:1)
   2-Acyl-sn-glycero-3-phosphoglycerol (n-C18:1) + H2O → Glycerophosphoglycerol + H+ + Octadecenoate (n-C18:1)  (cytosol)
   Genes: WP_002444223.1

134. Phosphatidylglycerol phosphate phosphatase (periplasm, n-C14:0), EC 3.1.3.27
   H2O + Phosphatidylglycerophosphate (didodecanoyl, n-C12:0) → Phosphatidylglycerol (didodecanoyl, n-C12:0) + Phosphate  (periplasm)
   Genes: WP_002443107.1 or WP_002444698.1

135. Cardiolipin synthase (periplasmic, n-C12:0)
   2 Phosphatidylglycerol (didodecanoyl, n-C12:0) ⇌ Cardiolipin (tetradodecanoyl, n-C12:0) + Glycerol  (periplasm)
   Genes: WP_002441002.1

136. Cardiolipin hydrolase (periplasm, n-C12:0)
   Cardiolipin (tetradodecanoyl, n-C12:0) + H2O → H+ + 1,2-didodecanoyl-sn-glycerol 3-phosphate + Phosphatidylglycerol (didodecanoyl, n-C12:0)  (periplasm)

137. Phospholipase A1 (phosphatidate, n-C12:0) (periplasm), EC 3.1.1.32
   H2O + 1,2-didodecanoyl-sn-glycerol 3-phosphate → 2-dodecanoyl-sn-glycerol 3-phosphate + Dodecanoate (n-C12:0)  (periplasm)
   Genes: WP_002444216.1

138. Phospholipase A2 (phosphatidate, n-C12:0) (periplasm), EC 3.1.1.4
   H2O + 1,2-didodecanoyl-sn-glycerol 3-phosphate → 1-dodecanoyl-sn-glycerol 3-phosphate + Dodecanoate (n-C12:0) + H+  (periplasm)
   Genes: WP_002444216.1

139. Lysophospholipase L1 (2-acylglycerophosphotidate, n-C12:0) (periplasm), EC 3.1.1.5
   1-dodecanoyl-sn-glycerol 3-phosphate + H2O → Dodecanoate (n-C12:0) + Glycerol 3-phosphate + H+  (periplasm)
   Genes: WP_002439031.1

140. Phospholipase A1 (phosphatidylglycerol, n-C12:0) (periplasm)
   H2O + Phosphatidylglycerol (didodecanoyl, n-C12:0) → 2-Acyl-sn-glycero-3-phosphoglycerol (n-C12:0) + Dodecanoate (n-C12:0) + H+  (periplasm)
   Genes: WP_002444216.1

141. Phospholipase A2 (phosphatidylglycerol, n-C12:0) (periplasm)
   H2O + Phosphatidylglycerol (didodecanoyl, n-C12:0) → 1-Acyl-sn-glycero-3-phosphoglycerol (n-C12:0) + Dodecanoate (n-C12:0) + H+  (periplasm)
   Genes: WP_002444216.1

142. Lysophospholipase L1 (2-acylglycerophosphoglycerol, n-C12:0) (periplasm)
   1-Acyl-sn-glycero-3-phosphoglycerol (n-C12:0) + H2O → Dodecanoate (n-C12:0) + Glycerophosphoglycerol + H+  (periplasm)
   Genes: WP_002439031.1

143. Cardiolipin synthase (periplasmic, n-C14:0)
   2 Phosphatidylglycerol (ditetradecanoyl, n-C14:0) ⇌ Cardiolipin (tetratetradecanoyl, n-C14:0) + Glycerol  (periplasm)
   Genes: WP_002441002.1

144. Cardiolipin hydrolase (periplasm, n-C14:0)
   Cardiolipin (tetratetradecanoyl, n-C14:0) + H2O → H+ + 1,2-ditetradecanoyl-sn-glycerol 3-phosphate + Phosphatidylglycerol (ditetradecanoyl, n-C14:0)  (periplasm)

145. Phospholipase A1 (phosphatidate, n-C14:0) (periplasm), EC 3.1.1.32
   H2O + 1,2-ditetradecanoyl-sn-glycerol 3-phosphate → 2-tetradecanoyl-sn-glycerol 3-phosphate + Tetradecanoate (n-C14:0)  (periplasm)
   Genes: WP_002444216.1

146. Phospholipase A2 (phosphatidate, n-C14:0) (periplasm), EC 3.1.1.4
   H2O + 1,2-ditetradecanoyl-sn-glycerol 3-phosphate → 1-tetradecanoyl-sn-glycerol 3-phosphate + H+ + Tetradecanoate (n-C14:0)  (periplasm)
   Genes: WP_002444216.1

147. Lysophospholipase L1 (2-acylglycerophosphotidate, n-C14:0) (periplasm), EC 3.1.1.5
   1-tetradecanoyl-sn-glycerol 3-phosphate + H2O → Glycerol 3-phosphate + H+ + Tetradecanoate (n-C14:0)  (periplasm)
   Genes: WP_002439031.1

148. Phospholipase A1 (phosphatidylglycerol, n-C14:0) (periplasm)
   H2O + Phosphatidylglycerol (ditetradecanoyl, n-C14:0) → 2-Acyl-sn-glycero-3-phosphoglycerol (n-C14:0) + H+ + Tetradecanoate (n-C14:0)  (periplasm)
   Genes: WP_002444216.1

149. Phospholipase A2 (phosphatidylglycerol, n-C14:0) (periplasm)
   H2O + Phosphatidylglycerol (ditetradecanoyl, n-C14:0) → 1-Acyl-sn-glycero-3-phosphoglycerol (n-C14:0) + H+ + Tetradecanoate (n-C14:0)  (periplasm)
   Genes: WP_002444216.1

150. Lysophospholipase L1 (2-acylglycerophosphoglycerol, n-C14:0) (periplasm)
   1-Acyl-sn-glycero-3-phosphoglycerol (n-C14:0) + H2O → Glycerophosphoglycerol + H+ + Tetradecanoate (n-C14:0)  (periplasm)
   Genes: WP_002439031.1

151. Cardiolipin synthase (periplasmic, n-C14:1)
   2 Phosphatidylglycerol (ditetradec-7-enoyl, n-C14:1) ⇌ Cardiolipin (tetratetradec-7-enoyl, n-C14:1) + Glycerol  (periplasm)
   Genes: WP_002441002.1

152. Cardiolipin hydrolase (periplasm, n-C14:1)
   Cardiolipin (tetratetradec-7-enoyl, n-C14:1) + H2O → H+ + 1,2-ditetradec-7-enoyl-sn-glycerol 3-phosphate + Phosphatidylglycerol (ditetradec-7-enoyl, n-C14:1)  (periplasm)

153. Phospholipase A1 (phosphatidate, n-C14:1) (periplasm), EC 3.1.1.32
   H2O + 1,2-ditetradec-7-enoyl-sn-glycerol 3-phosphate → 2-tetradec-7-enoyl-sn-glycerol 3-phosphate + Tetradecenoate (n-C14:1)  (periplasm)
   Genes: WP_002444216.1

154. Phospholipase A2 (phosphatidate, n-C14:1) (periplasm), EC 3.1.1.4
   H2O + 1,2-ditetradec-7-enoyl-sn-glycerol 3-phosphate → 1-tetradec-7-enoyl-sn-glycerol 3-phosphate + H+ + Tetradecenoate (n-C14:1)  (periplasm)
   Genes: WP_002444216.1

155. Lysophospholipase L1 (2-acylglycerophosphotidate, n-C14:1) (periplasm), EC 3.1.1.5
   1-tetradec-7-enoyl-sn-glycerol 3-phosphate + H2O → Glycerol 3-phosphate + H+ + Tetradecenoate (n-C14:1)  (periplasm)
   Genes: WP_002439031.1

156. Phospholipase A1 (phosphatidylglycerol, n-C14:1) (periplasm)
   H2O + Phosphatidylglycerol (ditetradec-7-enoyl, n-C14:1) → 2-Acyl-sn-glycero-3-phosphoglycerol (n-C14:1) + H+ + Tetradecenoate (n-C14:1)  (periplasm)
   Genes: WP_002444216.1

157. Phospholipase A2 (phosphatidylglycerol, n-C14:1) (periplasm)
   H2O + Phosphatidylglycerol (ditetradec-7-enoyl, n-C14:1) → 1-Acyl-sn-glycero-3-phosphoglycerol (n-C14:1) + H+ + Tetradecenoate (n-C14:1)  (periplasm)
   Genes: WP_002444216.1

158. Lysophospholipase L1 (2-acylglycerophosphoglycerol, n-C14:1) (periplasm)
   1-Acyl-sn-glycero-3-phosphoglycerol (n-C14:1) + H2O → Glycerophosphoglycerol + H+ + Tetradecenoate (n-C14:1)  (periplasm)
   Genes: WP_002439031.1

159. Cardiolipin synthase (periplasmic, n-C16:0)
   2 Phosphatidylglycerol (dihexadecanoyl, n-C16:0) ⇌ Cardiolipin (tetrahexadecanoyl, n-C16:0) + Glycerol  (periplasm)
   Genes: WP_002441002.1

160. Cardiolipin hydrolase (periplasm, n-C16:0)
   Cardiolipin (tetrahexadecanoyl, n-C16:0) + H2O → H+ + 1,2-dihexadecanoyl-sn-glycerol 3-phosphate + Phosphatidylglycerol (dihexadecanoyl, n-C16:0)  (periplasm)

161. Phospholipase A1 (phosphatidate, n-C16:0) (periplasm), EC 3.1.1.32
   H2O + 1,2-dihexadecanoyl-sn-glycerol 3-phosphate → 2-hexadecanoyl-sn-glycerol 3-phosphate + Hexadecanoate (n-C16:0)  (periplasm)
   Genes: WP_002444216.1

162. Phospholipase A2 (phosphatidate, n-C16:0) (periplasm), EC 3.1.1.4
   H2O + 1,2-dihexadecanoyl-sn-glycerol 3-phosphate → 1-hexadecanoyl-sn-glycerol 3-phosphate + H+ + Hexadecanoate (n-C16:0)  (periplasm)
   Genes: WP_002444216.1

163. Lysophospholipase L1 (2-acylglycerophosphotidate, n-C16:0) (periplasm), EC 3.1.1.5
   1-hexadecanoyl-sn-glycerol 3-phosphate + H2O → Glycerol 3-phosphate + H+ + Hexadecanoate (n-C16:0)  (periplasm)
   Genes: WP_002439031.1

164. Phospholipase A1 (phosphatidylglycerol, n-C16:0) (periplasm)
   H2O + Phosphatidylglycerol (dihexadecanoyl, n-C16:0) → 2-Acyl-sn-glycero-3-phosphoglycerol (n-C16:0) + H+ + Hexadecanoate (n-C16:0)  (periplasm)
   Genes: WP_002444216.1

165. Phospholipase A2 (phosphatidylglycerol, n-C16:0) (periplasm)
   H2O + Phosphatidylglycerol (dihexadecanoyl, n-C16:0) → 1-Acyl-sn-glycero-3-phosphoglycerol (n-C16:0) + H+ + Hexadecanoate (n-C16:0)  (periplasm)
   Genes: WP_002444216.1

166. Lysophospholipase L1 (2-acylglycerophosphoglycerol, n-C16:0) (periplasm)
   1-Acyl-sn-glycero-3-phosphoglycerol (n-C16:0) + H2O → Glycerophosphoglycerol + H+ + Hexadecanoate (n-C16:0)  (periplasm)
   Genes: WP_002439031.1

167. Cardiolipin synthase (periplasmic, n-C16:1)
   2 Phosphatidylglycerol (dihexadec-9-enoyl, n-C16:1) ⇌ Cardiolipin (tetrahexadec-9-enoyl, n-C16:1) + Glycerol  (periplasm)
   Genes: WP_002441002.1

168. Cardiolipin hydrolase (periplasm, n-C16:1)
   Cardiolipin (tetrahexadec-9-enoyl, n-C16:1) + H2O → H+ + 1,2-dihexadec-9-enoyl-sn-glycerol 3-phosphate + Phosphatidylglycerol (dihexadec-9-enoyl, n-C16:1)  (periplasm)

169. Phosphatidate phosphatase (periplasmic, n-C16:1)
   H2O + 1,2-dihexadec-9-enoyl-sn-glycerol 3-phosphate → 1,2-Diacyl-sn-glycerol (dihexadec-9-enoyl, n-C16:1) + Phosphate  (periplasm)
   Genes: WP_002443107.1

170. Phospholipase A1 (phosphatidate, n-C16:1) (periplasm)
   H2O + 1,2-dihexadec-9-enoyl-sn-glycerol 3-phosphate → 2-hexadec-9-enoyl-sn-glycerol 3-phosphate + Hexadecenoate (n-C16:1)  (periplasm)
   Genes: WP_002444216.1

171. Phospholipase A2 (phosphatidate, n-C16:1) (periplasm)
   H2O + 1,2-dihexadec-9-enoyl-sn-glycerol 3-phosphate → 1-hexadec-9-enoyl-sn-glycerol 3-phosphate + H+ + Hexadecenoate (n-C16:1)  (periplasm)
   Genes: WP_002444216.1

172. Lysophospholipase L1 (2-acylglycerophosphotidate, n-C16:1) (periplasm)
   1-hexadec-9-enoyl-sn-glycerol 3-phosphate + H2O → Glycerol 3-phosphate + H+ + Hexadecenoate (n-C16:1)  (periplasm)
   Genes: WP_002439031.1

173. Phospholipase A1 (phosphatidylglycerol, n-C16:1) (periplasm)
   H2O + Phosphatidylglycerol (dihexadec-9-enoyl, n-C16:1) → 2-Acyl-sn-glycero-3-phosphoglycerol (n-C16:1) + H+ + Hexadecenoate (n-C16:1)  (periplasm)
   Genes: WP_002444216.1

174. Phospholipase A2 (phosphatidylglycerol, n-C16:1) (periplasm)
   H2O + Phosphatidylglycerol (dihexadec-9-enoyl, n-C16:1) → 1-Acyl-sn-glycero-3-phosphoglycerol (n-C16:1) + H+ + Hexadecenoate (n-C16:1)  (periplasm)
   Genes: WP_002444216.1

175. Lysophospholipase L1 (2-acylglycerophosphoglycerol, n-C16:1) (periplasm)
   1-Acyl-sn-glycero-3-phosphoglycerol (n-C16:1) + H2O → Glycerophosphoglycerol + H+ + Hexadecenoate (n-C16:1)  (periplasm)
   Genes: WP_002439031.1

176. Cardiolipin synthase (periplasmic, n-C18:0)
   2 Phosphatidylglycerol (dioctadecanoyl, n-C18:0) ⇌ Cardiolipin (tetraoctadecanoyl, n-C18:0) + Glycerol  (periplasm)
   Genes: WP_002441002.1

177. Cardiolipin hydrolase (periplasm, n-C18:0)
   Cardiolipin (tetraoctadecanoyl, n-C18:0) + H2O → H+ + 1,2-dioctadecanoyl-sn-glycerol 3-phosphate + Phosphatidylglycerol (dioctadecanoyl, n-C18:0)  (periplasm)

178. Phospholipase A1 (phosphatidate, n-C18:0) (periplasm), EC 3.1.1.32
   H2O + 1,2-dioctadecanoyl-sn-glycerol 3-phosphate → 2-octadecanoyl-sn-glycerol 3-phosphate + Octadecanoate (n-C18:0)  (periplasm)
   Genes: WP_002444216.1

179. Phospholipase A2 (phosphatidate, n-C18:0) (periplasm), EC 3.1.1.4
   H2O + 1,2-dioctadecanoyl-sn-glycerol 3-phosphate → 1-octadecanoyl-sn-glycerol 3-phosphate + H+ + Octadecanoate (n-C18:0)  (periplasm)
   Genes: WP_002444216.1

180. Lysophospholipase L1 (2-acylglycerophosphotidate, n-C18:0) (periplasm), EC 3.1.1.5
   1-octadecanoyl-sn-glycerol 3-phosphate + H2O → Glycerol 3-phosphate + H+ + Octadecanoate (n-C18:0)  (periplasm)
   Genes: WP_002439031.1

181. Phospholipase A1 (phosphatidylglycerol, n-C18:0) (periplasm)
   H2O + Phosphatidylglycerol (dioctadecanoyl, n-C18:0) → 2-Acyl-sn-glycero-3-phosphoglycerol (n-C18:0) + H+ + Octadecanoate (n-C18:0)  (periplasm)
   Genes: WP_002444216.1

182. Phospholipase A2 (phosphatidylglycerol, n-C18:0) (periplasm)
   H2O + Phosphatidylglycerol (dioctadecanoyl, n-C18:0) → 1-Acyl-sn-glycero-3-phosphoglycerol (n-C18:0) + H+ + Octadecanoate (n-C18:0)  (periplasm)
   Genes: WP_002444216.1

183. Lysophospholipase L1 (2-acylglycerophosphoglycerol, n-C18:0) (periplasm)
   1-Acyl-sn-glycero-3-phosphoglycerol (n-C18:0) + H2O → Glycerophosphoglycerol + H+ + Octadecanoate (n-C18:0)  (periplasm)
   Genes: WP_002439031.1

184. Cardiolipin synthase (periplasmic, n-C18:1)
   2 Phosphatidylglycerol (dioctadec-11-enoyl, n-C18:1) ⇌ Cardiolipin (tetraoctadec-11-enoyl, n-C18:1) + Glycerol  (periplasm)
   Genes: WP_002441002.1

185. Cardiolipin hydrolase (periplasm, n-C18:1)
   Cardiolipin (tetraoctadec-11-enoyl, n-C18:1) + H2O → H+ + 1,2-dioctadec-11-enoyl-sn-glycerol 3-phosphate + Phosphatidylglycerol (dioctadec-11-enoyl, n-C18:1)  (periplasm)

186. Phosphatidate phosphatase (periplasmic, n-C18:1)
   H2O + 1,2-dioctadec-11-enoyl-sn-glycerol 3-phosphate → 1,2-Diacyl-sn-glycerol (dioctadec-11-enoyl, n-C18:1) + Phosphate  (periplasm)
   Genes: WP_002443107.1

187. Phospholipase A1 (phosphatidate, n-C18:1) (periplasm)
   H2O + 1,2-dioctadec-11-enoyl-sn-glycerol 3-phosphate → 2-octadec-11-enoyl-sn-glycerol 3-phosphate + Octadecenoate (n-C18:1)  (periplasm)
   Genes: WP_002444216.1

188. Phospholipase A2 (phosphatidate, n-C18:1) (periplasm)
   H2O + 1,2-dioctadec-11-enoyl-sn-glycerol 3-phosphate → 1-octadec-11-enoyl-sn-glycerol 3-phosphate + H+ + Octadecenoate (n-C18:1)  (periplasm)
   Genes: WP_002444216.1

189. Lysophospholipase L1 (2-acylglycerophosphotidate, n-C18:1) (periplasm)
   1-octadec-11-enoyl-sn-glycerol 3-phosphate + H2O → Glycerol 3-phosphate + H+ + Octadecenoate (n-C18:1)  (periplasm)
   Genes: WP_002439031.1

190. Phospholipase A1 (phosphatidylglycerol, n-C18:1) (periplasm)
   H2O + Phosphatidylglycerol (dioctadec-11-enoyl, n-C18:1) → 2-Acyl-sn-glycero-3-phosphoglycerol (n-C18:1) + H+ + Octadecenoate (n-C18:1)  (periplasm)
   Genes: WP_002444216.1

191. Phospholipase A2 (phosphatidylglycerol, n-C18:1) (periplasm)
   H2O + Phosphatidylglycerol (dioctadec-11-enoyl, n-C18:1) → 1-Acyl-sn-glycero-3-phosphoglycerol (n-C18:1) + H+ + Octadecenoate (n-C18:1)  (periplasm)
   Genes: WP_002444216.1

192. Lysophospholipase L1 (2-acylglycerophosphoglycerol, n-C18:1) (periplasm)
   1-Acyl-sn-glycero-3-phosphoglycerol (n-C18:1) + H2O → Glycerophosphoglycerol + H+ + Octadecenoate (n-C18:1)  (periplasm)
   Genes: WP_002439031.1

193. Phosphatidylglycerol phosphate phosphatase (periplasm, n-C14:0)
   H2O + Phosphatidylglycerophosphate (ditetradecanoyl, n-C14:0) → Phosphatidylglycerol (ditetradecanoyl, n-C14:0) + Phosphate  (periplasm)
   Genes: WP_002443107.1 or WP_002444698.1

194. Phosphatidylglycerol phosphate phosphatase (periplasm, n-C14:1)
   H2O + Phosphatidylglycerophosphate (ditetradec-7-enoyl, n-C14:1) → Phosphatidylglycerol (ditetradec-7-enoyl, n-C14:1) + Phosphate  (periplasm)
   Genes: WP_002443107.1 or WP_002444698.1

195. Phosphatidylglycerol phosphate phosphatase (periplasm, n-C16:0), EC 3.1.3.27
   H2O + Phosphatidylglycerophosphate (dihexadecanoyl, n-C16:0) → Phosphatidylglycerol (dihexadecanoyl, n-C16:0) + Phosphate  (periplasm)
   Genes: WP_002443107.1 or WP_002444698.1

196. Phosphatidylglycerol phosphate phosphatase (periplasm, n-C16:1), EC 3.1.3.27
   H2O + Phosphatidylglycerophosphate (dihexadec-9-enoyl, n-C16:1) → Phosphatidylglycerol (dihexadec-9-enoyl, n-C16:1) + Phosphate  (periplasm)
   Genes: WP_002443107.1 or WP_002444698.1

197. Phosphatidylglycerol phosphate phosphatase (periplasm, n-C18:0), EC 3.1.3.27
   H2O + Phosphatidylglycerophosphate (dioctadecanoyl, n-C18:0) → Phosphatidylglycerol (dioctadecanoyl, n-C18:0) + Phosphate  (periplasm)
   Genes: WP_002443107.1 or WP_002444698.1

198. Phosphatidylglycerol phosphate phosphatase (periplasm, n-C18:1), EC 3.1.3.27
   H2O + Phosphatidylglycerophosphate (dioctadec-11-enoyl, n-C18:1) → Phosphatidylglycerol (dioctadec-11-enoyl, n-C18:1) + Phosphate  (periplasm)
   Genes: WP_002443107.1 or WP_002444698.1

199. Phospholipase A1 (phosphatidylethanolamine, n-C12:0) (periplasm)
   H2O + Phosphatidylethanolamine (didodecanoyl, n-C12:0) → 2-Acyl-sn-glycero-3-phosphoethanolamine (n-C12:0) + Dodecanoate (n-C12:0) + H+  (periplasm)
   Genes: WP_002444216.1

200. Phospholipase A1 (phosphatidylethanolamine, n-C14:0) (periplasm)
   H2O + Phosphatidylethanolamine (ditetradecanoyl, n-C14:0) → 2-Acyl-sn-glycero-3-phosphoethanolamine (n-C14:0) + H+ + Tetradecanoate (n-C14:0)  (periplasm)
   Genes: WP_002444216.1

201. Phospholipase A1 (phosphatidylethanolamine, n-C14:1) (periplasm)
   H2O + Phosphatidylethanolamine (ditetradec-7-enoyl, n-C14:1) → 2-Acyl-sn-glycero-3-phosphoethanolamine (n-C14:1) + H+ + Tetradecenoate (n-C14:1)  (periplasm)
   Genes: WP_002444216.1

202. Phospholipase A1 (phosphatidylethanolamine, n-C16:0) (periplasm), EC 3.1.1.32
   H2O + Phosphatidylethanolamine (dihexadecanoyl, n-C16:0) → 2-Acyl-sn-glycero-3-phosphoethanolamine (n-C16:0) + H+ + Hexadecanoate (n-C16:0)  (periplasm)
   Genes: WP_002444216.1

203. Phospholipase A1 (phosphatidylethanolamine, n-C16:1) (periplasm)
   H2O + Phosphatidylethanolamine (dihexadec-9enoyl, n-C16:1) → 2-Acyl-sn-glycero-3-phosphoethanolamine (n-C16:1) + H+ + Hexadecenoate (n-C16:1)  (periplasm)
   Genes: WP_002444216.1

204. Phospholipase A1 (phosphatidylethanolamine, n-C18:0) (periplasm), EC 3.1.1.32
   H2O + Phosphatidylethanolamine (dioctadecanoyl, n-C18:0) → 2-Acyl-sn-glycero-3-phosphoethanolamine (n-C18:0) + H+ + Octadecanoate (n-C18:0)  (periplasm)
   Genes: WP_002444216.1

205. Phospholipase A1 (phosphatidylethanolamine, n-C18:1) (periplasm)
   H2O + Phosphatidylethanolamine (dioctadec-11-enoyl, n-C18:1) → 2-Acyl-sn-glycero-3-phosphoethanolamine (n-C18:1) + H+ + Octadecenoate (n-C18:1)  (periplasm)
   Genes: WP_002444216.1

206. Phospholipase A2 (phosphatidylethanolamine, n-C12:0) (periplasm)
   H2O + Phosphatidylethanolamine (didodecanoyl, n-C12:0) → 1-Acyl-sn-glycero-3-phosphoethanolamine (n-C12:0) + Dodecanoate (n-C12:0) + H+  (periplasm)
   Genes: WP_002444216.1

207. Lysophospholipase L1 (2-acylglycerophosphoethanolamine, n-C12:0) (periplasm)
   1-Acyl-sn-glycero-3-phosphoethanolamine (n-C12:0) + H2O → Dodecanoate (n-C12:0) + Sn-Glycero-3-phosphoethanolamine + H+  (periplasm)
   Genes: WP_002439031.1

208. Glycerophosphodiester phosphodiesterase (Glycerophosphoethanolamine), EC 3.1.4.46
   Sn-Glycero-3-phosphoethanolamine + H2O → Ethanolamine + Glycerol 3-phosphate + H+  (periplasm)

209. Phospholipase A2 (phosphatidylethanolamine, n-C14:0) (periplasm)
   H2O + Phosphatidylethanolamine (ditetradecanoyl, n-C14:0) → 1-Acyl-sn-glycero-3-phosphoethanolamine (n-C14:0) + H+ + Tetradecanoate (n-C14:0)  (periplasm)
   Genes: WP_002444216.1

210. Lysophospholipase L1 (2-acylglycerophosphoethanolamine, n-C14:0) (periplasm)
   1-Acyl-sn-glycero-3-phosphoethanolamine (n-C14:0) + H2O → Sn-Glycero-3-phosphoethanolamine + H+ + Tetradecanoate (n-C14:0)  (periplasm)
   Genes: WP_002439031.1

211. Phospholipase A2 (phosphatidylethanolamine, n-C14:1) (periplasm)
   H2O + Phosphatidylethanolamine (ditetradec-7-enoyl, n-C14:1) → 1-Acyl-sn-glycero-3-phosphoethanolamine (n-C14:1) + H+ + Tetradecenoate (n-C14:1)  (periplasm)
   Genes: WP_002444216.1

212. Lysophospholipase L1 (2-acylglycerophosphoethanolamine, n-C14:1) (periplasm)
   1-Acyl-sn-glycero-3-phosphoethanolamine (n-C14:1) + H2O → Sn-Glycero-3-phosphoethanolamine + H+ + Tetradecenoate (n-C14:1)  (periplasm)
   Genes: WP_002439031.1

213. Phospholipase A2 (phosphatidylethanolamine, n-C16:0) (periplasm)
   H2O + Phosphatidylethanolamine (dihexadecanoyl, n-C16:0) → 1-Acyl-sn-glycero-3-phosphoethanolamine (n-C16:0) + H+ + Hexadecanoate (n-C16:0)  (periplasm)
   Genes: WP_002444216.1

214. Lysophospholipase L1 (2-acylglycerophosphoethanolamine, n-C16:0) (periplasm)
   1-Acyl-sn-glycero-3-phosphoethanolamine (n-C16:0) + H2O → Sn-Glycero-3-phosphoethanolamine + H+ + Hexadecanoate (n-C16:0)  (periplasm)
   Genes: WP_002439031.1

215. Phospholipase A2 (phosphatidylethanolamine, n-C16:1) (periplasm)
   H2O + Phosphatidylethanolamine (dihexadec-9enoyl, n-C16:1) → 1-Acyl-sn-glycero-3-phosphoethanolamine (n-C16:1) + H+ + Hexadecenoate (n-C16:1)  (periplasm)
   Genes: WP_002444216.1

216. Lysophospholipase L1 (2-acylglycerophosphoethanolamine, n-C16:1) (periplasm)
   1-Acyl-sn-glycero-3-phosphoethanolamine (n-C16:1) + H2O → Sn-Glycero-3-phosphoethanolamine + H+ + Hexadecenoate (n-C16:1)  (periplasm)
   Genes: WP_002439031.1

217. Phospholipase A2 (phosphatidylethanolamine, n-C18:0) (periplasm)
   H2O + Phosphatidylethanolamine (dioctadecanoyl, n-C18:0) → 1-Acyl-sn-glycero-3-phosphoethanolamine (n-C18:0) + H+ + Octadecanoate (n-C18:0)  (periplasm)
   Genes: WP_002444216.1

218. Lysophospholipase L1 (2-acylglycerophosphoethanolamine, n-C18:0) (periplasm)
   1-Acyl-sn-glycero-3-phosphoethanolamine (n-C18:0) + H2O → Sn-Glycero-3-phosphoethanolamine + H+ + Octadecanoate (n-C18:0)  (periplasm)
   Genes: WP_002439031.1

219. Phospholipase A2 (phosphatidylethanolamine, n-C18:1) (periplasm)
   H2O + Phosphatidylethanolamine (dioctadec-11-enoyl, n-C18:1) → 1-Acyl-sn-glycero-3-phosphoethanolamine (n-C18:1) + H+ + Octadecenoate (n-C18:1)  (periplasm)
   Genes: WP_002444216.1

220. Lysophospholipase L1 (2-acylglycerophosphoethanolamine, n-C18:1) (periplasm)
   1-Acyl-sn-glycero-3-phosphoethanolamine (n-C18:1) + H2O → Sn-Glycero-3-phosphoethanolamine + H+ + Octadecenoate (n-C18:1)  (periplasm)
   Genes: WP_002439031.1

Subsystem: Glycerophospholipid metabolism